Organism: Mucilaginibacter gossypiicola. Proteins placed by automatic annotation (unreviewed entries).

Sub-pathway: sn-glycerol 3-phosphate from glycerol
Step 1 of 1: glycerol kinase (EC 2.7.1.30). Genes: glpK (SAMN05192574_104433, A0A1H8K4E4)
  glycerol + ATP = sn-glycerol 3-phosphate + ADP + H(+) [RHEA:21644]

Pathway: glycerol degradation via glycerol kinase pathway (polyol metabolism) in Mucilaginibacter gossypiicola.
